L-methionine biosynthesis via de novo pathway in Paracoccus litorisediminis

Class: Amino-acid biosynthesis. Proteins placed by automatic annotation (unreviewed entries).

Sub-pathway: L-homocysteine from O-succinyl-L-homoserine
Step 1 of 1. Genes: metZ (GL300_10700, A0A844HL01)
  O-succinyl-L-homoserine + hydrogen sulfide = L-homocysteine + succinate [RHEA:27826]

Sub-pathway: L-homoserine from L-aspartate
Step 1 of 3: aspartate kinase (EC 2.7.2.4). Genes: GL300_03490 (A0A844HKF7)
  L-aspartate + ATP = 4-phospho-L-aspartate + ADP [RHEA:23776]
Step 2 of 3: aspartate-semialdehyde dehydrogenase (EC 1.2.1.11). Genes: asd (GL300_08120, A0A844HJJ3)
  L-aspartate 4-semialdehyde + phosphate + NADP(+) = 4-phospho-L-aspartate + NADPH + H(+) [RHEA:24284]

Sub-pathway: L-methionine from L-homocysteine (MetH route)
Step 1 of 1: methionine synthase (EC 2.1.1.13). Genes: metH (GL300_03655, A0A844HKJ0)
  (6S)-5-methyl-5,6,7,8-tetrahydrofolate + L-homocysteine = (6S)-5,6,7,8-tetrahydrofolate + L-methionine [RHEA:11172]

Sub-pathway: O-acetyl-L-homoserine from L-homoserine
Step 1 of 1: homoserine O-acetyltransferase (EC 2.3.1.31). Genes: metAA (GL300_01900, A0A844HHZ8)
  L-homoserine + acetyl-CoA = O-acetyl-L-homoserine + CoA [RHEA:13701]

Not placed at a step:
Other members. Genes: GL300_00950 (A0A844HED7)
